# Porphyrin metabolism - Conchiformibius kuhniae
KEGG pathway ckh00860
Organism: Conchiformibius kuhniae (Prokaryotes > Bacteria > Betaproteobacteria > Conchiformibius)
Projected from a reference pathway through KEGG orthologs, so not all of it need apply to this organism.
Class: Metabolism > Metabolism of cofactors and vitamins

Porphyrins are a group of chemical compounds with the backbone ring structure consisting of four linked pyrrole units. Metal complexes of porphyrins, as well as those of corrinoids with the one-carbon shorter ring structure, play important biological roles. They include iron-containing heme, magnesium-containing chlorophyll, nickel-containing coenzyme F430 and cobalt-containing cobamide (such as vitamin B12 coenzyme) as shown in this map.

Reactions
- Uroporphyrinogen III => Precorrin 2. 2 S-Adenosyl-L-methionine + Uroporphyrinogen III <=> 2 S-Adenosyl-L-homocysteine + Precorrin 2 (R03194, EC 2.1.1.107). Catalysed by uroporphyrin-III C-methyltransferase: LVJ77_02380.
- L-Glutamate => L-Glutamyl-tRNA(Glu). tRNA(Glu) + L-Glutamate + ATP <=> L-Glutamyl-tRNA(Glu) + Diphosphate + AMP (R05578, EC 6.1.1.17). Catalysed by glutamyl-tRNA synthetase: gltX (LVJ77_01695).
- L-Glutamyl-tRNA(Glu) => (S)-4-Amino-5-oxopentanoate. L-Glutamyl-tRNA(Glu) + NADPH + H+ <=> (S)-4-Amino-5-oxopentanoate + tRNA(Glu) + NADP+ (R04109, EC 1.2.1.70). Catalysed by glutamyl-tRNA reductase: hemA (LVJ77_06955).
- Coproporphyrinogen III => Protoporphyrinogen IX. Coproporphyrinogen III + 2 S-Adenosyl-L-methionine <=> Protoporphyrinogen IX + 2 CO2 + 2 L-Methionine + 2 5'-Deoxyadenosine (R06895, EC 1.3.98.3). Catalysed by oxygen-independent coproporphyrinogen III oxidase: hemN (LVJ77_01650).
- Protoporphyrinogen IX => Protoporphyrin. Protoporphyrinogen IX + 3 Acceptor <=> Protoporphyrin + 3 Reduced acceptor (R12605, EC 1.3.99.-). Catalysed by protoporphyrinogen IX oxidase: LVJ77_10795.
- Fe2+ => Fe3+. Oxygen + 4 Fe2+ + 4 H+ <=> 4 Fe3+ + 2 H2O (R00078, EC 1.16.3.1). Catalysed by bacterioferritin: bfr (LVJ77_10040).
- Heme => Biliverdin-IX-delta + Fe2+. Heme + 3 Reduced acceptor + 3 Oxygen <=> Biliverdin-IX-delta + CO + Fe2+ + 3 Acceptor + 3 H2O (R11816, EC 1.14.99.58). Catalysed by heme oxygenase (biliverdin-IX-beta and delta-forming): LVJ77_07805.
- Heme => Biliverdin-IX-beta + Fe2+. Heme + 3 Reduced acceptor + 3 Oxygen <=> Biliverdin-IX-beta + CO + Fe2+ + 3 Acceptor + 3 H2O (R11817, EC 1.14.99.58). Catalysed by heme oxygenase (biliverdin-IX-beta and delta-forming): LVJ77_07805.
